Riboflavin biosynthesis in Ancylobacter pratisalsi

Class: Cofactor biosynthesis. Proteins placed by automatic annotation (unreviewed entries).

Sub-pathway: 2-hydroxy-3-oxobutyl phosphate from D-ribulose 5-phosphate
Step 1 of 1: 3,4-dihydroxy-2-butanone-4-phosphate synthase (EC 4.1.99.12). Genes: ribB (G3A50_12280, A0A6P1YLT5)
  D-ribulose 5-phosphate = (2S)-2-hydroxy-3-oxobutyl phosphate + formate + H(+) [RHEA:18457]

Sub-pathway: 5-amino-6-(D-ribitylamino)uracil from GTP
Step 2 of 4: diaminohydroxyphosphoribosylaminopyrimidine deaminase (EC 3.5.4.26); 5-amino-6-(5-phosphoribosylamino)uracil reductase (EC 1.1.1.193). Genes: ribD (G3A50_20850, A0A6P1YTN9)
  2,5-diamino-6-hydroxy-4-(5-phosphoribosylamino)-pyrimidine + H2O + H(+) = 5-amino-6-(5-phospho-D-ribosylamino)uracil + NH4(+) [RHEA:21868]
  5-amino-6-(5-phospho-D-ribitylamino)uracil + NADP(+) = 5-amino-6-(5-phospho-D-ribosylamino)uracil + NADPH + H(+) [RHEA:17845]

Sub-pathway: riboflavin from 2-hydroxy-3-oxobutyl phosphate and 5-amino-6-(D-ribitylamino)uracil
Step 1 of 2: 6,7-dimethyl-8-ribityllumazine synthase (EC 2.5.1.78). Genes: ribH (G3A50_20840, A0A6P1YSU7)
  (2S)-2-hydroxy-3-oxobutyl phosphate + 5-amino-6-(D-ribitylamino)uracil = 6,7-dimethyl-8-(1-D-ribityl)lumazine + phosphate + 2 H2O + H(+) [RHEA:26152]

Not placed at a step:
Other members. Genes: G3A50_12845 (A0A6P1YN71)
